# Protein modification > glycosylation > N-linked glycosylation > dolichol-phosphate-linked oligosaccharide precursor assembly > alpha-1,3/1,6-mannosyltransferase (ALG2)

Organism: Carica papaya
Source: MapMan bin assignment (PLAZA 5.0)

Genes assigned to this bin (1):
- Cpa.g.sc77.17

Identifier: 18.1.1.4.4
Parent bin: Protein modification > glycosylation > N-linked glycosylation > dolichol-phosphate-linked oligosaccharide precursor assembly
